A KEGG organism pathway
Organism: Staphylococcus pseudintermedius HKU10-03 (Prokaryotes > Bacteria > Bacilli > Staphylococcus)
Projected from a reference pathway through KEGG orthologs, so not all of it need apply to this organism.

Reaction sequence 1
1) D-Glyceraldehyde 3-phosphate + Pyruvate <=> 1-Deoxy-D-xylulose 5-phosphate. Pyruvate + D-Glyceraldehyde 3-phosphate <=> 1-Deoxy-D-xylulose 5-phosphate + CO2 (R05636, EC 2.2.1.7). Catalysed by 1-deoxy-D-xylulose-5-phosphate synthase: SPSINT_1217.
2) 1-Deoxy-D-xylulose 5-phosphate => 2-C-Methyl-D-erythritol 4-phosphate. 2-C-Methyl-D-erythritol 4-phosphate + NADP+ <=> 1-Deoxy-D-xylulose 5-phosphate + NADPH + H+ (R05688, EC 1.1.1.267). Catalysed by 1-deoxy-D-xylulose-5-phosphate reductoisomerase: SPSINT_0988.
3) 2-C-Methyl-D-erythritol 4-phosphate => 4-(Cytidine 5'-diphospho)-2-C-methyl-D-erythritol. 2-C-Methyl-D-erythritol 4-phosphate + CTP <=> 4-(Cytidine 5'-diphospho)-2-C-methyl-D-erythritol + Diphosphate (R05633, EC 2.7.7.60). Catalysed by 2-C-methyl-D-erythritol 4-phosphate cytidylyltransferase: SPSINT_0200.
4) 4-(Cytidine 5'-diphospho)-2-C-methyl-D-erythritol => 2-Phospho-4-(cytidine 5'-diphospho)-2-C-methyl-D-erythritol. 4-(Cytidine 5'-diphospho)-2-C-methyl-D-erythritol + ATP <=> 2-Phospho-4-(cytidine 5'-diphospho)-2-C-methyl-D-erythritol + ADP (R05634, EC 2.7.1.148). Catalysed by 4-diphosphocytidyl-2-C-methyl-D-erythritol kinase: SPSINT_0158.
5) 2-Phospho-4-(cytidine 5'-diphospho)-2-C-methyl-D-erythritol => 2-C-Methyl-D-erythritol 2,4-cyclodiphosphate. 2-Phospho-4-(cytidine 5'-diphospho)-2-C-methyl-D-erythritol <=> 2-C-Methyl-D-erythritol 2,4-cyclodiphosphate + CMP (R05637, EC 4.6.1.12). Catalysed by 2-C-methyl-D-erythritol 2,4-cyclodiphosphate synthase: SPSINT_0201.
6) 2-C-Methyl-D-erythritol 2,4-cyclodiphosphate => 1-Hydroxy-2-methyl-2-butenyl 4-diphosphate. 2-C-Methyl-D-erythritol 2,4-cyclodiphosphate + 2 Reduced ferredoxin <=> 1-Hydroxy-2-methyl-2-butenyl 4-diphosphate + H2O + 2 Oxidized ferredoxin (R08689, EC 1.17.7.1). Catalysed by (E)-4-hydroxy-3-methylbut-2-enyl-diphosphate synthase: SPSINT_1319. Alternatively: 1-Hydroxy-2-methyl-2-butenyl 4-diphosphate + H2O + Oxidized flavodoxin <=> 2-C-Methyl-D-erythritol 2,4-cyclodiphosphate + Reduced flavodoxin (R10859, EC 1.17.7.3). Catalysed by (E)-4-hydroxy-3-methylbut-2-enyl-diphosphate synthase: SPSINT_1319.
7) 1-Hydroxy-2-methyl-2-butenyl 4-diphosphate => Isopentenyl diphosphate. 1-Hydroxy-2-methyl-2-butenyl 4-diphosphate + 2 Reduced ferredoxin + 2 H+ <=> Isopentenyl diphosphate + 2 Oxidized ferredoxin + H2O (R05884, EC 1.17.7.4). Catalysed by 4-hydroxy-3-methylbut-2-en-1-yl diphosphate reductase: SPSINT_1326.
8) Isopentenyl diphosphate <=> Dimethylallyl diphosphate (R01123, EC 5.3.3.2). Catalysed by isopentenyl-diphosphate Delta-isomerase: SPSINT_2019.

Reaction sequence 2
1) Dimethylallyl diphosphate + Isopentenyl diphosphate => Geranyl diphosphate. Dimethylallyl diphosphate + Isopentenyl diphosphate <=> Diphosphate + Geranyl diphosphate (R01658, EC 2.5.1.1). Catalysed by geranylgeranyl diphosphate synthase, type II: SPSINT_1218.
2) Geranyl diphosphate + Isopentenyl diphosphate => trans,trans-Farnesyl diphosphate. Geranyl diphosphate + Isopentenyl diphosphate <=> Diphosphate + trans,trans-Farnesyl diphosphate (R02003, EC 2.5.1.10). Catalysed by geranylgeranyl diphosphate synthase, type II: SPSINT_1218.
3) trans,trans-Farnesyl diphosphate + Isopentenyl diphosphate => Geranylgeranyl diphosphate. trans,trans-Farnesyl diphosphate + Isopentenyl diphosphate <=> Diphosphate + Geranylgeranyl diphosphate (R02061, EC 2.5.1.29). Catalysed by geranylgeranyl diphosphate synthase, type II: SPSINT_1218.

Further reactions
* Acetyl-CoA <=> Acetoacetyl-CoA. 2 Acetyl-CoA <=> CoA + Acetoacetyl-CoA (R00238, EC 2.3.1.9). Catalysed by acetyl-CoA C-acetyltransferase: SPSINT_0260.
* 1-Hydroxy-2-methyl-2-butenyl 4-diphosphate => Dimethylallyl diphosphate. Dimethylallyl diphosphate + 2 Oxidized ferredoxin + H2O <=> 1-Hydroxy-2-methyl-2-butenyl 4-diphosphate + 2 Reduced ferredoxin + 2 H+ (R08210, EC 1.17.7.4). Catalysed by 4-hydroxy-3-methylbut-2-en-1-yl diphosphate reductase: SPSINT_1326.
* trans,trans-Farnesyl diphosphate => di-trans,poly-cis-Undecaprenyl diphosphate. trans,trans-Farnesyl diphosphate + 8 Isopentenyl diphosphate <=> di-trans,poly-cis-Undecaprenyl diphosphate + 8 Diphosphate (R06447, EC 2.5.1.31). Catalysed by undecaprenyl diphosphate synthase: SPSINT_0986.
* trans,trans-Farnesyl diphosphate => all-trans-Heptaprenyl diphosphate. trans,trans-Farnesyl diphosphate + 4 Isopentenyl diphosphate <=> all-trans-Heptaprenyl diphosphate + 4 Diphosphate (R09247, EC 2.5.1.30). Catalysed by heptaprenyl diphosphate synthase component 1: SPSINT_1173; heptaprenyl diphosphate synthase component 2: SPSINT_1171.

Name of this pathway: Terpenoid backbone biosynthesis - Staphylococcus pseudintermedius HKU10-03
KEGG pathway ssd00900
Class: Metabolism > Metabolism of terpenoids and polyketides

Modules complete in this genome
* C10-C20 isoprenoid biosynthesis, bacteria (M00364)
* C5 isoprenoid biosynthesis, non-mevalonate pathway (M00096)
